One subsystem of EMBL GEMs Bacillus alkalitelluris 10368, a genome-scale metabolic model of Bacillus alkalitelluris 10368: 4 reactions and 6 genes.
The model file names no subsystems; reactions are grouped by the subsystem or pathway that their identifiers have in BiGG, VMH, KEGG or MetaCyc, so a group may be only a fragment of its pathway.

reaction | equation | compartment | EC | gene rule | PMID
Glutamine synthetase | ATP + L-Glutamate + Ammonium → ADP + L-Glutamine + H+ + Phosphate | cytosol | 6.3.1.2 | WP_088073763.1 or WP_088075607.1 | -
Glutaminase | L-Glutamine + H2O → L-Glutamate + Ammonium | cytosol | 6.3.5.5 | WP_088075839.1 | -
Glutamate dehydrogenase  NAD | L-Glutamate + H2O + NAD+ → 2-Oxoglutarate + H+ + NADH + Ammonium | cytosol | 1.4.1.4 | WP_088075060.1 or WP_088075172.1 | -
Glutamate dehydrogenase (NADP) | L-Glutamate + H2O + NADP+ ⇌ 2-Oxoglutarate + H+ + NADPH + Ammonium | cytosol | 1.4.1.4 | WP_088075172.1 or WP_088075408.1 | -

Genes: WP_088073763.1, WP_088075607.1, WP_088075060.1, WP_088075172.1, WP_088075408.1, WP_088075839.1

Subsystem: Glutamate metabolism